A KEGG organism pathway
Organism: Koleobacter methoxysyntrophicus (Prokaryotes > Bacteria > Clostridia > Koleobacter)
Projected from a reference pathway through KEGG orthologs, so not all of it need apply to this organism.

Reactions
* Acetyl-CoA <=> Acetoacetyl-CoA. 2 Acetyl-CoA <=> CoA + Acetoacetyl-CoA (R00238, EC 2.3.1.9). Catalysed by acetyl-CoA C-acetyltransferase: fadA4 (H0A61_00728), thlA_1 (H0A61_01082), thlA_2 (H0A61_01589), thlA_3 (H0A61_01602).
* (S)-3-Hydroxy-3-methylglutaryl-CoA => Acetoacetate + Acetyl-CoA. (S)-3-Hydroxy-3-methylglutaryl-CoA <=> Acetyl-CoA + Acetoacetate (R01360, EC 4.1.3.4). Catalysed by hydroxymethylglutaryl-CoA lyase: yngG (H0A61_01510).
* Acetoacetate <=> Acetoacetyl-CoA. Succinyl-CoA + Acetoacetate <=> Succinate + Acetoacetyl-CoA (R00410, EC 2.8.3.5). Catalysed by 3-oxoacid CoA-transferase subunit A: scoA (H0A61_01590).
* Acetoacetyl-CoA <=> Acetoacetate. Acetoacetyl-CoA + Acetate <=> Acetoacetate + Acetyl-CoA (R01359, EC 2.8.3.8). Catalysed by acetate CoA/acetoacetate CoA-transferase alpha subunit: atoD (H0A61_01415); acetate CoA/acetoacetate CoA-transferase beta subunit: ctfB (H0A61_01416), atoA (H0A61_01591).
* Pyruvate => Acetyl-CoA. Acetyl-CoA + Formate <=> CoA + Pyruvate (R00212, EC 2.3.1.54). Catalysed by formate C-acetyltransferase: pflB (H0A61_02730).
* Pyruvate => (S)-2-Acetolactate. (S)-2-Acetolactate + CO2 <=> 2 Pyruvate (R00226, EC 2.2.1.6). Catalysed by acetolactate synthase I/II/III large subunit: ilvB_1 (H0A61_00472), ilvB_2 (H0A61_02705), ilvB_3 (H0A61_02712); acetolactate synthase I/III small subunit: ilvH_1 (H0A61_00175), ilvH_2 (H0A61_02711).
* Pyruvate => Acetyl-CoA. 2 Reduced ferredoxin + Acetyl-CoA + CO2 + 2 H+ <=> 2 Oxidized ferredoxin + Pyruvate + CoA (R01196, EC 1.2.7.1, 1.2.7.11). Catalysed by pyruvate ferredoxin oxidoreductase alpha subunit: porA (H0A61_00904); pyruvate ferredoxin oxidoreductase beta subunit: porB (H0A61_00903); pyruvate ferredoxin oxidoreductase delta subunit: porD (H0A61_00905); pyruvate ferredoxin oxidoreductase gamma subunit: porC_1 (H0A61_00906); 2-oxoglutarate/2-oxoacid ferredoxin oxidoreductase subunit alpha: korA_1 (H0A61_02463), korA_2 (H0A61_02568); 2-oxoglutarate/2-oxoacid ferredoxin oxidoreductase subunit beta: korB_1 (H0A61_02464), korB_2 (H0A61_02567).
* Butanoyl-CoA <=> Butanoylphosphate. Butanoyl-CoA + Orthophosphate <=> CoA + Butanoylphosphate (R01174, EC 2.3.1.19). Catalysed by phosphate butyryltransferase: pta_2 (H0A61_02458), pta_3 (H0A61_02770).
* Butanoyl-CoA <=> Butanoic acid. Butanoyl-CoA + Acetate <=> Butanoic acid + Acetyl-CoA (R01179, EC 2.8.3.8). Catalysed by acetate CoA/acetoacetate CoA-transferase alpha subunit: atoD; acetate CoA/acetoacetate CoA-transferase beta subunit: ctfB, atoA.
* Butanoic acid <=> Butanoylphosphate. ATP + Butanoic acid <=> ADP + Butanoylphosphate (R01688, EC 2.7.2.7). Catalysed by butyrate kinase: buk2_1 (H0A61_02460), buk2_2 (H0A61_02771).
* (S)-3-Hydroxybutanoyl-CoA <=> Acetoacetyl-CoA. (S)-3-Hydroxybutanoyl-CoA + NADP+ <=> Acetoacetyl-CoA + NADPH + H+ (R01976, EC 1.1.1.157). Catalysed by 3-hydroxybutyryl-CoA dehydrogenase: hbd (H0A61_00725).
* Glutaconyl-1-CoA => Crotonoyl-CoA. Glutaconyl-1-CoA <=> Crotonoyl-CoA + CO2 (R03028, EC 1.3.8.6, 7.2.4.5). Catalysed by carboxybiotin decarboxylase: gcdB_1 (H0A61_01400), gcdB_2 (H0A61_02557); glutaconyl-CoA/methylmalonyl-CoA decarboxylase subunit gamma: gcdC_1 (H0A61_01399), gcdC_2 (H0A61_02558); glutaconyl-CoA/methylmalonyl-CoA decarboxylase subunit delta: oadG_1 (H0A61_01398), oadG_2 (H0A61_02559).
* Succinyl-CoA <=> Succinate. Succinyl-CoA + Acetate <=> Acetyl-CoA + Succinate (R10343, EC 2.8.3.18). Catalysed by succinyl-CoA:acetate CoA-transferase: cat1 (H0A61_00044).

This pathway is Butanoate metabolism - Koleobacter methoxysyntrophicus.
KEGG pathway kme00650
Class: Metabolism > Carbohydrate metabolism
